L-methionine biosynthesis via de novo pathway in Marinomonas rhizomae

Class: Amino-acid biosynthesis. Proteins placed by automatic annotation (unreviewed entries).

Sub-pathway: L-homoserine from L-aspartate
Step 1 of 3: aspartate kinase (EC 2.7.2.4). Genes: DFP80_11210 (A0A366J109)
  L-aspartate + ATP = 4-phospho-L-aspartate + ADP [RHEA:23776]
Step 2 of 3: aspartate-semialdehyde dehydrogenase (EC 1.2.1.11). Genes: asd (DFP80_10355, A0A366JE81)
  L-aspartate 4-semialdehyde + phosphate + NADP(+) = 4-phospho-L-aspartate + NADPH + H(+) [RHEA:24284]
Step 3 of 3: homoserine dehydrogenase (EC 1.1.1.3). Genes: DFP80_11248 (A0A366IZ78)
  L-homoserine + NAD(+) = L-aspartate 4-semialdehyde + NADH + H(+) [RHEA:15757]

Sub-pathway: O-succinyl-L-homoserine from L-homoserine
Step 1 of 1: homoserine O-succinyltransferase (EC 2.3.1.46). Genes: metXS (DFP80_102299, A0A366JE93)
  L-homoserine + succinyl-CoA = O-succinyl-L-homoserine + CoA [RHEA:22008]

Sub-pathway: L-homocysteine from O-succinyl-L-homoserine
Step 1 of 1. Genes: metZ (DFP80_103302, A0A366JCW2)
  O-succinyl-L-homoserine + hydrogen sulfide = L-homocysteine + succinate [RHEA:27826]

Sub-pathway: L-methionine from L-homocysteine (MetH route)
Step 1 of 1: methionine synthase (EC 2.1.1.13). Genes: DFP80_103137 (A0A366JCX8)
  (6S)-5-methyl-5,6,7,8-tetrahydrofolate + L-homocysteine = (6S)-5,6,7,8-tetrahydrofolate + L-methionine [RHEA:11172]
